Isoleucine, leucine, valine biosynthesis in Hathewaya histolytica NCTC503

Genome GCF_901482605.1 (Clostridia); 2 of 11 orthologous groups present.

- IlvE, Branched-chain amino acid aminotransferase (COG0115; EC 2.6.1.42): FGL08_RS05160 (WP_138209763.1, 255 aa), FGL08_RS05275 (WP_138209783.1, 276 aa)
- AspB, Alanine aminotransferase (COG0436; EC 2.6.1.2): FGL08_RS06435 (WP_138209998.1, 397 aa), FGL08_RS06660 (WP_138210039.1, 396 aa), FGL08_RS09850 (WP_138210626.1, 384 aa)
Not found in this genome: IlvA (COG1171), IlvB (COG0028), IlvH (COG0440), IlvC (COG0059), IlvD (COG0129), LeuA (COG0119), LeuC (COG0065), LeuD (COG0066), TyrB (COG1448)
